EMBL GEMs Nocardioides exalbidus DSM 22017: Exchange and demand reactions
Organism: Nocardioides exalbidus DSM 22017
163 reactions.

Boundary reactions, extracellular space, both ways: D-Glucose; H2O; H+; 2-Phosphoglycolate; 3-Methylbutanoic acid; L-alanine-D-glutamate-meso-2,6-diaminoheptanedioate; L-Alanine; Chloride; L-alanine-D-glutamate-meso-2,6-diaminoheptanedioate-D-alanine; L-Arabinose; Acetoacetate; Acetaldehyde; N-Acetyl-D-glucosamine; Choline; Phosphate; R Acetoin; Acetyl-cystine-bimane; Ammonium; Adenine; L-Malate; D-Alanyl-D-alanine; L-Cysteine; D-Alanine; L-Glutamine; Glycine; L-Threonine; L-Arginine; AMP; Maltose; N-Acetyl-D-glucosamine(anhydrous)N-Acetylmuramic acid; Fe3+; L-Lysine; Ornithine; L-Aspartate; Potassium; L-Proline; Bimane; Butanesulfonate; Butanesulfonate; Butyrate (n-C4:0); Calcium; Cellulose (n=6 repeating units); Choline sulfate; Citrate; Magnesium; Mn2+; Co2+; Zinc; Succinate; CMP; CO2; L-Carnitine; Cu2+; O2; L-Glutamate; Cytidine; Diacetyl; Deoxyadenosine; DAMP; Decanoate (n-C10:0); DCMP; Deoxycytidine; Dodecanoate (n-C12:0); 2-Dehydro-3-deoxy-D-gluconate; DGMP; Deoxyguanosine; Dihydroxyacetone; Dimethyl sulfide; Dimethyl sulfoxide; Deoxyribose; D-Serine; DTMP; D-Galacturonate; Octadecanoate (n-C18:0); Octadecenoate (n-C18:1); Ethanolamine; Ethanesulfonate; Ethanesulfonate; Fe2+; Enterochelin; Folate; D-Fructose; Fumarate; Sn-Glycero-3-phosphoethanolamine; Glycerophosphoglycerol; D-Galactose; Beta D-Galactose; Reduced glutathione; D-Gluconate; D Gluconate; D-Glucarate; D-Glucuronate; Beta-1,3/1,4-glucan (Barley, n=6, Glc beta1->3,4 Glc); Beta-1,3/1,4-glucan (Barley, n=4, Glc beta1->3,4 Glc); Glycine betaine; GMP; Oxidized glutathione; Hydrogen peroxide; Guanine; Hydrogen sulfide; Protoheme; Hexanesulfonate; L-Histidine; 4-Hydroxyphenylacetate; 3-(3-hydroxy-phenyl)propionate; Hypoxanthine; Taurine; Isobutyrate; Indole 3 acetaldehyde; IMP; Myo-Inositol; Isethionic acid; Isethionate; Lactose; Laminaribiose; Laminarin (n=30 repeat units, beta -1,3 glc); Maltoheptaose; Two linked disacharide pentapeptide murein units (uncrosslinked, middle of chain); Two disacharide linked murein units, pentapeptide crosslinked tetrapeptide (A2pm->D-ala) (middle of chain); Two disacharide linked murein units, pentapeptide corsslinked tripeptide (A2pm->A2pm) (middle of chain); Three linked disacharide pentapeptide murein units (uncrosslinked, middle of chain); Three disacharide linked murein units (pentapeptide crosslinked tetrapeptide (A2pm->D-ala) tetrapeptide corsslinked tetrapeptide (A2pm->D-ala)) (middle of chain); Melibiose; L-Methionine; Undecaprenyl-diphospho-N-acetylmuramoyl-(N-acetylglucosamine)-L-ala-D-glu-meso-2,6-diaminopimeloyl-D-ala-D-ala; Undecaprenyl diphosphate; Methanesulfonate; NMN; Nitrite; UMP; Uridine; Octanoate (n-C8:0); Phenylacetic acid; (R)-Pantothenate; Propionate (n-C3:0); Phosphonate; L-Prolinylglycine; Pyridoxine; Sulfate; Raffinose; Spermidine; Urea; D-Ribose; L-Rhamnose; Salmochelin-S4; D-Sorbitol; Sulfoacetate; Sulfoacetate; D-tartrate; Thiamin.
Boundary reactions, extracellular space, both ways: Thymidine; Trehalose; Thiosulfate; Tetradecenoate (n-C14:1); Uracil; Xanthosine 5'-phosphate; Xanthosine; Xylan (4 backbone units, 1 glcur side chain); Xylotriose; D-Xylose; Xylobiose.
Boundary reactions, cytosol, leaves the system: Aminoacetaldehyde; Siroheme.